# Pinene, camphor and geraniol degradation - Oceaniferula spumae
KEGG pathway osu00907
Organism: Oceaniferula spumae (Prokaryotes > Bacteria > Verrucomicrobiota > Oceaniferula)
Genes are placed on KEGG's reference pathway by orthology. The organism may not use every step.
Class: Metabolism > Metabolism of terpenoids and polyketides

## Reactions
  Geraniol => Geranial. Geraniol + NADP+ <=> Geranial + NADPH + H+ (R03581, EC 1.1.1.183). Catalysed by alcohol/geraniol dehydrogenase (NADP+): yjgB (NT6N_00680).
  (2E)-5-Methylhexa-2,4-dienoyl-CoA => 3-Hydroxy-5-methylhex-4-enoyl-CoA. (2E)-5-Methylhexa-2,4-dienoyl-CoA + H2O <=> 3-Hydroxy-5-methylhex-4-enoyl-CoA (R08093, EC 4.2.1.17). Catalysed by 3-hydroxyacyl-CoA dehydrogenase / enoyl-CoA hydratase / 3-hydroxybutyryl-CoA epimerase: fadJ (NT6N_06810).
  3-Hydroxy-5-methylhex-4-enoyl-CoA => 5-Methyl-3-oxo-4-hexenoyl-CoA. 3-Hydroxy-5-methylhex-4-enoyl-CoA + NAD+ <=> 5-Methyl-3-oxo-4-hexenoyl-CoA + NADH + H+ (R08094, EC 1.1.1.35). Catalysed by 3-hydroxyacyl-CoA dehydrogenase / enoyl-CoA hydratase / 3-hydroxybutyryl-CoA epimerase: fadJ.
  cis-2-Methyl-5-isopropylhexa-2,5-dienoyl-CoA => 3-Hydroxy-2,6-dimethyl-5-methylene-heptanoyl-CoA. cis-2-Methyl-5-isopropylhexa-2,5-dienoyl-CoA + H2O <=> 3-Hydroxy-2,6-dimethyl-5-methylene-heptanoyl-CoA (R06411, EC 4.2.1.17). Catalysed by 3-hydroxyacyl-CoA dehydrogenase / enoyl-CoA hydratase / 3-hydroxybutyryl-CoA epimerase: fadJ.
  trans-2-Methyl-5-isopropylhexa-2,5-dienoyl-CoA => 3-Hydroxy-2,6-dimethyl-5-methylene-heptanoyl-CoA. trans-2-Methyl-5-isopropylhexa-2,5-dienoyl-CoA + H2O <=> 3-Hydroxy-2,6-dimethyl-5-methylene-heptanoyl-CoA (R06412, EC 4.2.1.17). Catalysed by 3-hydroxyacyl-CoA dehydrogenase / enoyl-CoA hydratase / 3-hydroxybutyryl-CoA epimerase: fadJ.
  Nerol => cis-Citral. Nerol + NADP+ <=> cis-Citral + NADPH + H+ (R08083, EC 1.1.1.183). Catalysed by alcohol/geraniol dehydrogenase (NADP+): yjgB.
